Organism: Homo sapiens

Components:
1. MSX1 (Homeobox protein MSX-1, UniProt P28360)
2. CCN2 (CCN family member 2, UniProt P29279)
3. C4orf17 (Uncharacterized protein C4orf17, UniProt Q53FE4)

hu.MAP: huMAP3_14435.1
Evidence: machine learning method evidence used in automatic assertion (ECO:0008004)

Complex: Predicted complex C4orf17-CCN2-MSX1
Complex Portal accession: CPX-23119